Pathway: Citrate cycle (TCA cycle) - Caldicellulosiruptor saccharolyticus
KEGG pathway csc00020
Organism: Caldicellulosiruptor saccharolyticus (Prokaryotes > Bacteria > other Bacillota > Caldicellulosiruptor)
Derived from the reference map by orthology, which does not show that the pathway is active here.
Class: Metabolism > Carbohydrate metabolism

The citrate cycle (TCA cycle, Krebs cycle) is an important aerobic pathway for the final steps of the oxidation of carbohydrates and fatty acids. The cycle starts with acetyl-CoA, the activated form of acetate, derived from glycolysis and pyruvate oxidation for carbohydrates and from beta oxidation of fatty acids. The two-carbon acetyl group in acetyl-CoA is transferred to the four-carbon compound of oxaloacetate to form the six-carbon compound of citrate. In a series of reactions two carbons in citrate are oxidized to CO2 and the reaction pathway supplies NADH for use in the oxidative phosphorylation and other metabolic processes. The pathway also supplies important precursor metabolites including 2-oxoglutarate. At the end of the cycle the remaining four-carbon part is transformed back to oxaloacetate. According to the genome sequence data, many organisms seem to lack genes for the full cycle, but contain genes for specific segments.

Pyruvate oxidation, pyruvate => acetyl-CoA (module M00307, complete in this genome)
(1) Pyruvate + Thiamin diphosphate => 2-(alpha-Hydroxyethyl)thiamine diphosphate. Reaction R00014. No gene is listed for this step.
(2) 2-(alpha-Hydroxyethyl)thiamine diphosphate + Enzyme N6-(lipoyl)lysine => [Dihydrolipoyllysine-residue acetyltransferase] S-acetyldihydrolipoyllysine + Thiamin diphosphate. Reaction R03270. No gene is listed for this step.
(3) [Dihydrolipoyllysine-residue acetyltransferase] S-acetyldihydrolipoyllysine <=> Acetyl-CoA + Enzyme N6-(dihydrolipoyl)lysine. Acetyl-CoA + Enzyme N6-(dihydrolipoyl)lysine <=> CoA + [Dihydrolipoyllysine-residue acetyltransferase] S-acetyldihydrolipoyllysine (R02569, EC 2.3.1.12). Catalysed by pyruvate dehydrogenase E2 component (dihydrolipoyllysine-residue acetyltransferase): Csac_0872.
* Alternative to steps 1-3: Pyruvate => Acetyl-CoA. Pyruvate + CoA + NAD+ <=> Acetyl-CoA + CO2 + NADH + H+ (R00209, EC 1.2.1.104). Catalysed by dihydrolipoyl dehydrogenase: Csac_0873; pyruvate dehydrogenase E2 component (dihydrolipoyllysine-residue acetyltransferase): Csac_0872. Alternatively: 2 Reduced ferredoxin + Acetyl-CoA + CO2 + 2 H+ <=> 2 Oxidized ferredoxin + Pyruvate + CoA (R01196, EC 1.2.7.1, 1.2.7.11). Catalysed by pyruvate ferredoxin oxidoreductase alpha subunit: Csac_1460, Csac_2248; pyruvate ferredoxin oxidoreductase beta subunit: Csac_1461; pyruvate ferredoxin oxidoreductase delta subunit: Csac_1459; pyruvate ferredoxin oxidoreductase gamma subunit: Csac_1458, Csac_2249; 2-oxoglutarate/2-oxoacid ferredoxin oxidoreductase subunit alpha: Csac_1549; 2-oxoglutarate/2-oxoacid ferredoxin oxidoreductase subunit beta: Csac_1550.
(4) Enzyme N6-(dihydrolipoyl)lysine <=> Enzyme N6-(lipoyl)lysine. Enzyme N6-(dihydrolipoyl)lysine + NAD+ <=> Enzyme N6-(lipoyl)lysine + NADH + H+ (R07618, EC 1.8.1.4). Catalysed by dihydrolipoyl dehydrogenase: Csac_0873.

Citrate cycle, first carbon oxidation, oxaloacetate => 2-oxoglutarate (module M00010, complete in this genome)
(1) Oxaloacetate + Acetyl-CoA <=> Citrate. Citrate + CoA <=> Acetyl-CoA + H2O + Oxaloacetate (R00351, EC 2.3.3.3). Catalysed by citrate (Re)-synthase: Csac_0724, Csac_0746, Csac_2456.
(2) Citrate <=> Isocitrate. Citrate <=> cis-Aconitate + H2O (R01325, EC 4.2.1.3). Catalysed by aconitate hydratase: Csac_0750. Then: Isocitrate <=> cis-Aconitate + H2O (R01900, EC 4.2.1.3). Catalysed by aconitate hydratase: Csac_0750. Alternatively: Citrate <=> Isocitrate (R01324, EC 4.2.1.3). Catalysed by aconitate hydratase: Csac_0750.
(3) Isocitrate <=> 2-Oxoglutarate. Isocitrate + NAD+ <=> 2-Oxoglutarate + CO2 + NADH + H+ (R00709, EC 1.1.1.41). Catalysed by isocitrate dehydrogenase (NAD+): Csac_0751.

Further reactions
* 2-Oxoglutarate <=> Succinyl-CoA. 2 Reduced ferredoxin + Succinyl-CoA + CO2 + 2 H+ <=> 2 Oxidized ferredoxin + 2-Oxoglutarate + CoA (R01197, EC 1.2.7.11, 1.2.7.3). Catalysed by 2-oxoglutarate/2-oxoacid ferredoxin oxidoreductase subunit alpha: Csac_1549; 2-oxoglutarate/2-oxoacid ferredoxin oxidoreductase subunit beta: Csac_1550; 2-oxoglutarate ferredoxin oxidoreductase subunit delta: Csac_1548; 2-oxoglutarate ferredoxin oxidoreductase subunit gamma: Csac_1551.
* Fumarate <=> (S)-Malate. (S)-Malate <=> Fumarate + H2O (R01082, EC 4.2.1.2). Catalysed by fumarate hydratase subunit alpha: Csac_2759; fumarate hydratase subunit beta: Csac_0738.
* Oxaloacetate => Phosphoenolpyruvate. GTP + Oxaloacetate <=> GDP + Phosphoenolpyruvate + CO2 (R00431, EC 4.1.1.32). Catalysed by phosphoenolpyruvate carboxykinase (GTP): Csac_0274.
* Oxaloacetate => Phosphoenolpyruvate. ITP + Oxaloacetate <=> IDP + Phosphoenolpyruvate + CO2 (R00726, EC 4.1.1.32). Catalysed by phosphoenolpyruvate carboxykinase (GTP): Csac_0274.

Compounds on the reference map, across all species
Pyruvate; Acetyl-CoA; 2-Oxoglutarate; Oxaloacetate; Succinate; Thiamin diphosphate; Phosphoenolpyruvate; Succinyl-CoA; Fumarate; (S)-Malate; Citrate; Isocitrate; cis-Aconitate; 2-(alpha-Hydroxyethyl)thiamine diphosphate; Oxalosuccinate; 3-Carboxy-1-hydroxypropyl-ThPP; Enzyme N6-(lipoyl)lysine; Enzyme N6-(dihydrolipoyl)lysine; [Dihydrolipoyllysine-residue succinyltransferase] S-succinyldihydrolipoyllysine; [Dihydrolipoyllysine-residue acetyltransferase] S-acetyldihydrolipoyllysine

Modules complete in this genome
* Citrate cycle, first carbon oxidation, oxaloacetate => 2-oxoglutarate (M00010)
* Pyruvate oxidation, pyruvate => acetyl-CoA (M00307)

Related pathways
* Glycolysis / Gluconeogenesis; Ascorbate and aldarate metabolism; Fatty acid biosynthesis; Oxidative phosphorylation; Arginine biosynthesis; Alanine, aspartate and glutamate metabolism; Valine, leucine and isoleucine degradation; Tyrosine metabolism; D-Amino acid metabolism; Glyoxylate and dicarboxylate metabolism
